Clusters of the STRING functional association network
Organism: Laodelphax striatellus
Each line gives the genes, then the name.

A0A482WM56 (Uncharacterized protein); A0A482WMX5 (Uncharacterized protein); A0A482WNQ7 (Uncharacterized protein); A0A482WQ18 (Uncharacterized protein); A0A482WXQ4 (Uncharacterized protein); A0A482WY53 (BLUF domain-containing protein); A0A482X8K3 (Uncharacterized protein); A0A482XA38 (Uncharacterized protein); A0A482XBD4 (Uncharacterized protein); A0A482XEP8 (Uncharacterized protein); A0A482XK18 (Uncharacterized protein); A0A482XS25 (Uncharacterized protein); A0A482XSK2 (Uncharacterized protein) -> Cation efflux protein, and Zinc/iron permease
A0A482WX26 (Uncharacterized protein); A0A482WX54 (Uncharacterized protein); A0A482X5J8 (Uncharacterized protein); A0A482X7N1 (Uncharacterized protein); A0A482XL21 (Protein lin-7 homolog); A0A482XMZ0 (Uncharacterized protein) -> L27 domain, C-terminal, and Neuron spine
A0A482WMX5 (Uncharacterized protein); A0A482WNQ7 (Uncharacterized protein); A0A482WXQ4 (Uncharacterized protein); A0A482XA38 (Uncharacterized protein); A0A482XEP8 (Uncharacterized protein); A0A482XS25 (Uncharacterized protein) -> Cellular zinc ion homeostasis, and Zinc/iron permease
A0A482WGC0 (Uncharacterized protein); A0A482WJF8 (Uncharacterized protein); A0A482WN58 (Uncharacterized protein); A0A482WV45 (Uncharacterized protein); A0A482WW18 (Superoxide dismutase [Cu-Zn]); A0A482WWZ0 (Uncharacterized protein); A0A482WWZ7 (HMA domain-containing protein); A0A482WXU2 (Uncharacterized protein); A0A482WXX5 (Uncharacterized protein); A0A482WZA8 (Uncharacterized protein); A0A482X2D9 (Uncharacterized protein); A0A482X474 (Uncharacterized protein); A0A482XBP8 (Uncharacterized protein); A0A482XJ67 (Plastocyanin-like domain-containing protein); A0A482XKV5 (HMA domain-containing protein); A0A482XS06 (HMA domain-containing protein); A0A482XS07 (Uncharacterized protein) -> Copper ion transport, and Multicopper oxidase
A0A482WGC0 (Uncharacterized protein); A0A482WJF8 (Uncharacterized protein); A0A482WN58 (Uncharacterized protein); A0A482WW18 (Superoxide dismutase [Cu-Zn]); A0A482WWZ7 (HMA domain-containing protein); A0A482X2D9 (Uncharacterized protein); A0A482X474 (Uncharacterized protein); A0A482XBP8 (Uncharacterized protein); A0A482XKV5 (HMA domain-containing protein); A0A482XS06 (HMA domain-containing protein) -> Heavy metal-associated domain, HMA, and Ctr copper transporter
A0A482WGC0 (Uncharacterized protein); A0A482WW18 (Superoxide dismutase [Cu-Zn]); A0A482WWZ7 (HMA domain-containing protein); A0A482XKV5 (HMA domain-containing protein); A0A482XS06 (HMA domain-containing protein) -> Heavy metal-associated domain, HMA
A0A482WIJ2 (Ferritin); A0A482WMM4 (Sulfotransfer_1 domain-containing protein); A0A482X9Q0 (Transferrin-like domain-containing protein); A0A482XC26 (TFR_dimer domain-containing protein); A0A482XC99 (Uncharacterized protein); A0A482XHB9 (Transferrin); A0A482XKK8 (Ferritin); A0A482XL18 (Ferritin); A0A482XMZ5 (Uncharacterized protein); A0A482XS75 (Ferritin); A0A482XSU2 (Uncharacterized protein) -> Mixed, incl. Ferritin, and Metal sequestration by antimicrobial proteins
A0A482WIJ2 (Ferritin); A0A482XC26 (TFR_dimer domain-containing protein); A0A482XKK8 (Ferritin); A0A482XL18 (Ferritin); A0A482XS75 (Ferritin); A0A482XSU2 (Uncharacterized protein) -> Ferritin, and PA domain superfamily
A0A482WFF1 (Phosphate transporter); A0A482WPS6 (Ammonium_transp domain-containing protein); A0A482X001 (Uncharacterized protein); A0A482X3P2 (Ammonium transporter); A0A482X3S2 (Uncharacterized protein); A0A482XFR1 (MFS domain-containing protein); A0A482XGI2 (MFS domain-containing protein); A0A482XIX4 (Ammonium transporter); A0A482XMG2 (Uncharacterized protein); A0A482XMY2 (Uncharacterized protein); A0A482XNC5 (MFS domain-containing protein); A0A482XQD9 (Uncharacterized protein); A0A482XTS9 (Uncharacterized protein) -> Dipeptide transport, and Ammonium/urea transporter
A0A482WFF1 (Phosphate transporter); A0A482WPS6 (Ammonium_transp domain-containing protein); A0A482X3P2 (Ammonium transporter); A0A482XIX4 (Ammonium transporter); A0A482XTS9 (Uncharacterized protein) -> Ammonium/urea transporter, and MFS/sugar transport protein
A0A482WF19 (Uncharacterized protein); A0A482WHU5 (Uncharacterized protein); A0A482WJD0 (Uncharacterized protein); A0A482WLC5 (Uncharacterized protein); A0A482WQ58 (WD_REPEATS_REGION domain-containing protein); A0A482WQF7 (Uncharacterized protein); A0A482WR37 (BEACH domain-containing protein); A0A482WRL5 (Uncharacterized protein); A0A482WTA9 (VPS13_C domain-containing protein); A0A482WTC6 (Uncharacterized protein); A0A482WUY5 (Uncharacterized protein); A0A482WUZ5 (Uncharacterized protein); A0A482WW14 (Fmp27 domain-containing protein); A0A482WWF4 (Fmp27_GFWDK domain-containing protein); A0A482WXL8 (FSA_C domain-containing protein); A0A482X0F6 (Uncharacterized protein); A0A482X0P8 (Uncharacterized protein); A0A482X2Y9 (Prenylcys_lyase domain-containing protein); A0A482X8X3 (Uncharacterized protein); A0A482XB37 (Uncharacterized protein); A0A482XDF8 (Uncharacterized protein); A0A482XDV7 (Uncharacterized protein); A0A482XKT1 (Uncharacterized protein); A0A482XTA6 (DUF4704 domain-containing protein); A0A482XV98 (4F5 domain-containing protein) -> Mixed, incl. BEACH domain, and Protein retention in Golgi apparatus
A0A482WF19 (Uncharacterized protein); A0A482WHU5 (Uncharacterized protein); A0A482WQ58 (WD_REPEATS_REGION domain-containing protein); A0A482WQF7 (Uncharacterized protein); A0A482WR37 (BEACH domain-containing protein); A0A482WTC6 (Uncharacterized protein); A0A482WUZ5 (Uncharacterized protein); A0A482WW14 (Fmp27 domain-containing protein); A0A482WWF4 (Fmp27_GFWDK domain-containing protein); A0A482X0F6 (Uncharacterized protein); A0A482X0P8 (Uncharacterized protein); A0A482X8X3 (Uncharacterized protein); A0A482XDF8 (Uncharacterized protein); A0A482XDV7 (Uncharacterized protein); A0A482XTA6 (DUF4704 domain-containing protein); A0A482XV98 (4F5 domain-containing protein) -> Mixed, incl. BEACH domain, and Hobbit
A0A482WF19 (Uncharacterized protein); A0A482X8X3 (Uncharacterized protein); A0A482XDF8 (Uncharacterized protein); A0A482XDV7 (Uncharacterized protein); A0A482XTA6 (DUF4704 domain-containing protein) -> PH-BEACH domain, and Neurobeachin/BDCP, DUF4704
A0A482WHU5 (Uncharacterized protein); A0A482WQ58 (WD_REPEATS_REGION domain-containing protein); A0A482WQF7 (Uncharacterized protein); A0A482WR37 (BEACH domain-containing protein); A0A482WTC6 (Uncharacterized protein); A0A482X0F6 (Uncharacterized protein); A0A482X0P8 (Uncharacterized protein); A0A482XV98 (4F5 domain-containing protein) -> Mixed, incl. Extrinsic component of endosome membrane, and Codanin-1
A0A482WJD0 (Uncharacterized protein); A0A482WRL5 (Uncharacterized protein); A0A482WTA9 (VPS13_C domain-containing protein); A0A482WUY5 (Uncharacterized protein); A0A482WXL8 (FSA_C domain-containing protein); A0A482XKT1 (Uncharacterized protein) -> Vacuolar sorting-associated protein 13, N-terminal, and Intermembrane lipid transfer protein VPS13B
A0A482WN72 (Uncharacterized protein); A0A482WTW4 (Uncharacterized protein); A0A482WYB3 (PDZ domain-containing protein); A0A482WZ27 (Uncharacterized protein); A0A482X4S4 (ANK_REP_REGION domain-containing protein); A0A482X8J4 (Uncharacterized protein); A0A482X9T5 (Par3_HAL_N_term domain-containing protein); A0A482XDC2 (Uncharacterized protein); A0A482XGZ2 (Uncharacterized protein); A0A482XMX3 (Uncharacterized protein); A0A482XQK3 (Uncharacterized protein); A0A482XQV0 (WD_REPEATS_REGION domain-containing protein) -> Zonula adherens assembly, and Lethal(2) giant larvae protein
A0A482WGD3 (Uncharacterized protein); A0A482WH90 (Uncharacterized protein); A0A482WHV5 (Uncharacterized protein); A0A482WI86 (Uncharacterized protein); A0A482WJL2 (TMEM131_like domain-containing protein); A0A482WKN7 (Uncharacterized protein); A0A482WLK3 (Uncharacterized protein); A0A482WLL0 (Uncharacterized protein); A0A482WLX1 (Uncharacterized protein); A0A482WMN7 (CUB domain-containing protein); A0A482WNF4 (FAD-binding FR-type domain-containing protein); A0A482WNU6 (Uncharacterized protein); A0A482WP75 (Uncharacterized protein); A0A482WQB1 (Uncharacterized protein); A0A482WW28 (Uncharacterized protein); A0A482WW44 (ZP domain-containing protein); A0A482WXN7 (Uncharacterized protein); A0A482WYT2 (DUF4758 domain-containing protein); A0A482X2S0 (Uncharacterized protein); A0A482X335 (Uncharacterized protein); A0A482X351 (Uncharacterized protein); A0A482X3S9 (EF-hand domain-containing protein); A0A482X3X9 (Uncharacterized protein); A0A482X575 (Uncharacterized protein); A0A482X775 (Uncharacterized protein); A0A482XDD0 (Uncharacterized protein); A0A482XFC0 (Uncharacterized protein); A0A482XG70 (Uncharacterized protein); A0A482XLK9 (Uncharacterized protein); A0A482XLT2 (Uncharacterized protein); A0A482XLU9 (Uncharacterized protein); A0A482XM73 (Uncharacterized protein); A0A482XP90 (Uncharacterized protein); A0A482XPF4 (Uncharacterized protein); A0A482XRH4 (Uncharacterized protein); A0A482XT33 (Uncharacterized protein); A0A482XT36 (Uncharacterized protein) -> Mixed, incl. Animal haem peroxidase, and Regulation of TP53 Expression
A0A482WGD3 (Uncharacterized protein); A0A482WH90 (Uncharacterized protein); A0A482WHV5 (Uncharacterized protein); A0A482WI86 (Uncharacterized protein); A0A482WKN7 (Uncharacterized protein); A0A482WLL0 (Uncharacterized protein); A0A482WLX1 (Uncharacterized protein); A0A482WMN7 (CUB domain-containing protein); A0A482WNF4 (FAD-binding FR-type domain-containing protein); A0A482WNU6 (Uncharacterized protein); A0A482WP75 (Uncharacterized protein); A0A482WQB1 (Uncharacterized protein); A0A482WW28 (Uncharacterized protein); A0A482WW44 (ZP domain-containing protein); A0A482WXN7 (Uncharacterized protein); A0A482WYT2 (DUF4758 domain-containing protein); A0A482X2S0 (Uncharacterized protein); A0A482X3S9 (EF-hand domain-containing protein); A0A482X3X9 (Uncharacterized protein); A0A482X575 (Uncharacterized protein); A0A482XDD0 (Uncharacterized protein); A0A482XFC0 (Uncharacterized protein); A0A482XG70 (Uncharacterized protein); A0A482XLK9 (Uncharacterized protein); A0A482XLT2 (Uncharacterized protein); A0A482XM73 (Uncharacterized protein); A0A482XP90 (Uncharacterized protein); A0A482XPF4 (Uncharacterized protein); A0A482XRH4 (Uncharacterized protein); A0A482XT33 (Uncharacterized protein); A0A482XT36 (Uncharacterized protein) -> Animal haem peroxidase, and Regulation of TP53 Expression
A0A482WGD3 (Uncharacterized protein); A0A482WH90 (Uncharacterized protein); A0A482WKN7 (Uncharacterized protein); A0A482WLL0 (Uncharacterized protein); A0A482WLX1 (Uncharacterized protein); A0A482WNF4 (FAD-binding FR-type domain-containing protein); A0A482WNU6 (Uncharacterized protein); A0A482WP75 (Uncharacterized protein); A0A482WQB1 (Uncharacterized protein); A0A482WW28 (Uncharacterized protein); A0A482WXN7 (Uncharacterized protein); A0A482X2S0 (Uncharacterized protein); A0A482X3S9 (EF-hand domain-containing protein); A0A482X3X9 (Uncharacterized protein); A0A482X575 (Uncharacterized protein); A0A482XFC0 (Uncharacterized protein); A0A482XG70 (Uncharacterized protein); A0A482XLK9 (Uncharacterized protein); A0A482XM73 (Uncharacterized protein); A0A482XPF4 (Uncharacterized protein); A0A482XRH4 (Uncharacterized protein); A0A482XT33 (Uncharacterized protein); A0A482XT36 (Uncharacterized protein) -> Animal haem peroxidase, and Regulation of TP53 Expression
A0A482WH90 (Uncharacterized protein); A0A482WKN7 (Uncharacterized protein); A0A482WLL0 (Uncharacterized protein); A0A482WLX1 (Uncharacterized protein); A0A482WNU6 (Uncharacterized protein); A0A482WQB1 (Uncharacterized protein); A0A482WW28 (Uncharacterized protein); A0A482X575 (Uncharacterized protein); A0A482XLK9 (Uncharacterized protein); A0A482XM73 (Uncharacterized protein); A0A482XPF4 (Uncharacterized protein); A0A482XT33 (Uncharacterized protein); A0A482XT36 (Uncharacterized protein) -> Animal haem peroxidase, and Multicopper oxidases, conserved site
A0A482WH90 (Uncharacterized protein); A0A482WKN7 (Uncharacterized protein); A0A482WLX1 (Uncharacterized protein); A0A482X575 (Uncharacterized protein); A0A482XPF4 (Uncharacterized protein) -> Animal haem peroxidase
A0A482WNU6 (Uncharacterized protein); A0A482WQB1 (Uncharacterized protein); A0A482XM73 (Uncharacterized protein); A0A482XT33 (Uncharacterized protein); A0A482XT36 (Uncharacterized protein) -> Animal haem peroxidase
A0A482WTW4 (Uncharacterized protein); A0A482X8J4 (Uncharacterized protein); A0A482XMX3 (Uncharacterized protein); A0A482XQK3 (Uncharacterized protein); A0A482XQV0 (WD_REPEATS_REGION domain-containing protein) -> Lethal(2) giant larvae protein, and PB1 domain
A0A482WGD3 (Uncharacterized protein); A0A482WNF4 (FAD-binding FR-type domain-containing protein); A0A482WP75 (Uncharacterized protein); A0A482WXN7 (Uncharacterized protein); A0A482X2S0 (Uncharacterized protein); A0A482X3S9 (EF-hand domain-containing protein); A0A482X3X9 (Uncharacterized protein); A0A482XFC0 (Uncharacterized protein); A0A482XG70 (Uncharacterized protein); A0A482XRH4 (Uncharacterized protein) -> Superoxide-generating NAD(P)H oxidase activity, and Regulation of TP53 Expression
A0A482WXN7 (Uncharacterized protein); A0A482X2S0 (Uncharacterized protein); A0A482X3S9 (EF-hand domain-containing protein); A0A482XFC0 (Uncharacterized protein); A0A482XRH4 (Uncharacterized protein) -> NADPH oxidase complex, and BED zinc finger
A0A482WHV5 (Uncharacterized protein); A0A482WI86 (Uncharacterized protein); A0A482WMN7 (CUB domain-containing protein); A0A482XLT2 (Uncharacterized protein); A0A482XP90 (Uncharacterized protein) -> Animal haem peroxidase
A0A482WJL2 (TMEM131_like domain-containing protein); A0A482WLK3 (Uncharacterized protein); A0A482X335 (Uncharacterized protein); A0A482X351 (Uncharacterized protein); A0A482XLU9 (Uncharacterized protein) -> Mixed, incl. Peroxidase activity, and mRNA surveillance pathway
A0A482WEF6 (Xpo1 domain-containing protein); A0A482WK85 (Uncharacterized protein); A0A482WL05 (Uncharacterized protein); A0A482WMD2 (Xpo1 domain-containing protein); A0A482WR08 (Uncharacterized protein); A0A482WTV5 (Uncharacterized protein); A0A482X057 (IRF-2BP1_2 domain-containing protein); A0A482X0E5 (Putative hydroxypyruvate isomerase); A0A482X5G4 (DUF4793 domain-containing protein); A0A482X5U2 (Uncharacterized protein); A0A482X8D7 (Glutamine amidotransferase type-1 domain-containing protein); A0A482XER0 (Uncharacterized protein); A0A482XH32 (Deoxyhypusine hydroxylase); A0A482XHN4 (DUF2040 domain-containing protein); A0A482XJ21 (Uncharacterized protein); A0A482XK19 (Importin N-terminal domain-containing protein); A0A482XRE3 (Uncharacterized protein); A0A482XRM7 (Protein RFT1 homolog); A0A482XW58 (Uncharacterized protein); A0A482XZZ2 (Importin N-terminal domain-containing protein) -> Mixed, incl. Exportin 4/7-like, and Exportin 1-like protein
A0A482WEF6 (Xpo1 domain-containing protein); A0A482WK85 (Uncharacterized protein); A0A482WL05 (Uncharacterized protein); A0A482WMD2 (Xpo1 domain-containing protein); A0A482WTV5 (Uncharacterized protein); A0A482X057 (IRF-2BP1_2 domain-containing protein); A0A482X0E5 (Putative hydroxypyruvate isomerase); A0A482XH32 (Deoxyhypusine hydroxylase); A0A482XJ21 (Uncharacterized protein); A0A482XK19 (Importin N-terminal domain-containing protein); A0A482XRE3 (Uncharacterized protein); A0A482XW58 (Uncharacterized protein); A0A482XZZ2 (Importin N-terminal domain-containing protein) -> Mixed, incl. Exportin 4/7-like, and Exportin 1-like protein
A0A482WEF6 (Xpo1 domain-containing protein); A0A482WL05 (Uncharacterized protein); A0A482WMD2 (Xpo1 domain-containing protein); A0A482WTV5 (Uncharacterized protein); A0A482X057 (IRF-2BP1_2 domain-containing protein); A0A482XJ21 (Uncharacterized protein) -> Exportin 1-like protein, and Exportin 4/7-like
A0A482WGY3 (Aminopeptidase); A0A482WH05 (Gamma-glutamylcyclotransferase); A0A482WM33 (Uncharacterized protein); A0A482WM57 (Aminopeptidase); A0A482WMY0 (Peptidase_M1 domain-containing protein); A0A482WQE0 (Uncharacterized protein); A0A482WR26 (CYTOSOL_AP domain-containing protein); A0A482WSH2 (Uncharacterized protein); A0A482WTG4 (Uncharacterized protein); A0A482WTR4 (Uncharacterized protein); A0A482WUK6 (Pyrroline-5-carboxylate reductase); A0A482WVP2 (Uncharacterized protein); A0A482WW66 (Uncharacterized protein); A0A482WW88 (Uncharacterized protein); A0A482WXC7 (Uncharacterized protein); A0A482WZD4 (Uncharacterized protein); A0A482X3W2 (GGACT domain-containing protein); A0A482X685 (CYTOSOL_AP domain-containing protein); A0A482X6Q2 (CYTOSOL_AP domain-containing protein); A0A482X7D5 (Aminopeptidase); A0A482X8L0 (CYTOSOL_AP domain-containing protein); A0A482X9H9 (Uncharacterized protein); A0A482X9P7 (Glutathione synthetase); A0A482X9Y6 (Uncharacterized protein); A0A482XD33 (Uncharacterized protein); A0A482XEC5 (GGACT domain-containing protein); A0A482XF18 (Aminopeptidase); A0A482XGT0 (Aminopeptidase); A0A482XK60 (Uncharacterized protein); A0A482XKT6 (Uncharacterized protein); A0A482XLC5 (Uncharacterized protein); A0A482XMI7 (Uncharacterized protein); A0A482XMQ8 (Aminopeptidase); A0A482XP51 (Uncharacterized protein); A0A482XPQ9 (ERAP1_C domain-containing protein); A0A482XQ72 (Aminopeptidase); A0A482XQB2 (Uncharacterized protein); A0A482XQJ2 (Aminopeptidase); A0A482XQX1 (Uncharacterized protein); A0A482XRP0 (Uncharacterized protein); A0A482XRU3 (CYTOSOL_AP domain-containing protein); A0A482XU16 (Aminopeptidase); A0A482XVF2 (Uncharacterized protein) -> Peptide catabolic process, and Cytosol aminopeptidase family, catalytic domain
A0A482WGY3 (Aminopeptidase); A0A482WH05 (Gamma-glutamylcyclotransferase); A0A482WM57 (Aminopeptidase); A0A482WMY0 (Peptidase_M1 domain-containing protein); A0A482WQE0 (Uncharacterized protein); A0A482WSH2 (Uncharacterized protein); A0A482WTG4 (Uncharacterized protein); A0A482WTR4 (Uncharacterized protein); A0A482WUK6 (Pyrroline-5-carboxylate reductase); A0A482WVP2 (Uncharacterized protein); A0A482WW88 (Uncharacterized protein); A0A482WXC7 (Uncharacterized protein); A0A482WZD4 (Uncharacterized protein); A0A482X685 (CYTOSOL_AP domain-containing protein); A0A482X6Q2 (CYTOSOL_AP domain-containing protein); A0A482X7D5 (Aminopeptidase); A0A482X8L0 (CYTOSOL_AP domain-containing protein); A0A482X9H9 (Uncharacterized protein); A0A482X9P7 (Glutathione synthetase); A0A482X9Y6 (Uncharacterized protein); A0A482XD33 (Uncharacterized protein); A0A482XEC5 (GGACT domain-containing protein); A0A482XF18 (Aminopeptidase); A0A482XGT0 (Aminopeptidase); A0A482XK60 (Uncharacterized protein); A0A482XKT6 (Uncharacterized protein); A0A482XLC5 (Uncharacterized protein); A0A482XMI7 (Uncharacterized protein); A0A482XP51 (Uncharacterized protein); A0A482XPQ9 (ERAP1_C domain-containing protein); A0A482XQ72 (Aminopeptidase); A0A482XQB2 (Uncharacterized protein); A0A482XQJ2 (Aminopeptidase); A0A482XQX1 (Uncharacterized protein); A0A482XRP0 (Uncharacterized protein); A0A482XRU3 (CYTOSOL_AP domain-containing protein); A0A482XU16 (Aminopeptidase); A0A482XVF2 (Uncharacterized protein) -> Peptide catabolic process, and Cytosol aminopeptidase family, catalytic domain
A0A482WGY3 (Aminopeptidase); A0A482WH05 (Gamma-glutamylcyclotransferase); A0A482WM57 (Aminopeptidase); A0A482WMY0 (Peptidase_M1 domain-containing protein); A0A482WQE0 (Uncharacterized protein); A0A482WSH2 (Uncharacterized protein); A0A482WTG4 (Uncharacterized protein); A0A482WTR4 (Uncharacterized protein); A0A482WUK6 (Pyrroline-5-carboxylate reductase); A0A482WVP2 (Uncharacterized protein); A0A482WW88 (Uncharacterized protein); A0A482WXC7 (Uncharacterized protein); A0A482WZD4 (Uncharacterized protein); A0A482X685 (CYTOSOL_AP domain-containing protein); A0A482X6Q2 (CYTOSOL_AP domain-containing protein); A0A482X7D5 (Aminopeptidase); A0A482X8L0 (CYTOSOL_AP domain-containing protein); A0A482X9P7 (Glutathione synthetase); A0A482X9Y6 (Uncharacterized protein); A0A482XD33 (Uncharacterized protein); A0A482XEC5 (GGACT domain-containing protein); A0A482XK60 (Uncharacterized protein); A0A482XKT6 (Uncharacterized protein); A0A482XP51 (Uncharacterized protein); A0A482XPQ9 (ERAP1_C domain-containing protein); A0A482XQ72 (Aminopeptidase); A0A482XQB2 (Uncharacterized protein); A0A482XQJ2 (Aminopeptidase); A0A482XQX1 (Uncharacterized protein); A0A482XRP0 (Uncharacterized protein); A0A482XRU3 (CYTOSOL_AP domain-containing protein); A0A482XVF2 (Uncharacterized protein) -> Cytosol aminopeptidase family, catalytic domain, and Glutathione synthesis and recycling
A0A482WGY3 (Aminopeptidase); A0A482WM57 (Aminopeptidase); A0A482WMY0 (Peptidase_M1 domain-containing protein); A0A482WQE0 (Uncharacterized protein); A0A482WSH2 (Uncharacterized protein); A0A482WTR4 (Uncharacterized protein); A0A482WUK6 (Pyrroline-5-carboxylate reductase); A0A482WVP2 (Uncharacterized protein); A0A482WW88 (Uncharacterized protein); A0A482WXC7 (Uncharacterized protein); A0A482WZD4 (Uncharacterized protein); A0A482X685 (CYTOSOL_AP domain-containing protein); A0A482X6Q2 (CYTOSOL_AP domain-containing protein); A0A482X8L0 (CYTOSOL_AP domain-containing protein); A0A482X9P7 (Glutathione synthetase); A0A482X9Y6 (Uncharacterized protein); A0A482XD33 (Uncharacterized protein); A0A482XK60 (Uncharacterized protein); A0A482XP51 (Uncharacterized protein); A0A482XPQ9 (ERAP1_C domain-containing protein); A0A482XQ72 (Aminopeptidase); A0A482XQB2 (Uncharacterized protein); A0A482XQJ2 (Aminopeptidase); A0A482XQX1 (Uncharacterized protein); A0A482XRP0 (Uncharacterized protein); A0A482XRU3 (CYTOSOL_AP domain-containing protein); A0A482XVF2 (Uncharacterized protein) -> Cytosol aminopeptidase family, catalytic domain, and Peptide catabolic process
A0A482WGY3 (Aminopeptidase); A0A482WM57 (Aminopeptidase); A0A482WQE0 (Uncharacterized protein); A0A482WSH2 (Uncharacterized protein); A0A482WTR4 (Uncharacterized protein); A0A482WUK6 (Pyrroline-5-carboxylate reductase); A0A482WVP2 (Uncharacterized protein); A0A482WW88 (Uncharacterized protein); A0A482WZD4 (Uncharacterized protein); A0A482X685 (CYTOSOL_AP domain-containing protein); A0A482X6Q2 (CYTOSOL_AP domain-containing protein); A0A482X9P7 (Glutathione synthetase); A0A482X9Y6 (Uncharacterized protein); A0A482XK60 (Uncharacterized protein); A0A482XP51 (Uncharacterized protein); A0A482XQ72 (Aminopeptidase); A0A482XQB2 (Uncharacterized protein); A0A482XQJ2 (Aminopeptidase); A0A482XQX1 (Uncharacterized protein); A0A482XRP0 (Uncharacterized protein); A0A482XRU3 (CYTOSOL_AP domain-containing protein); A0A482XVF2 (Uncharacterized protein) -> Cytosol aminopeptidase family, catalytic domain, and Glutathione synthesis and recycling
A0A482WGY3 (Aminopeptidase); A0A482WM57 (Aminopeptidase); A0A482WSH2 (Uncharacterized protein); A0A482WTR4 (Uncharacterized protein); A0A482WVP2 (Uncharacterized protein); A0A482WW88 (Uncharacterized protein); A0A482X6Q2 (CYTOSOL_AP domain-containing protein); A0A482X9P7 (Glutathione synthetase); A0A482X9Y6 (Uncharacterized protein); A0A482XK60 (Uncharacterized protein); A0A482XP51 (Uncharacterized protein); A0A482XQ72 (Aminopeptidase); A0A482XRU3 (CYTOSOL_AP domain-containing protein) -> Glutathione synthesis and recycling, and Aminopeptidase
A0A482WGY3 (Aminopeptidase); A0A482WW88 (Uncharacterized protein); A0A482X9P7 (Glutathione synthetase); A0A482XK60 (Uncharacterized protein); A0A482XP51 (Uncharacterized protein) -> Glutamate-cysteine ligase complex, and Detoxification of arsenic-containing substance
A0A482WM57 (Aminopeptidase); A0A482WTR4 (Uncharacterized protein); A0A482WVP2 (Uncharacterized protein); A0A482X6Q2 (CYTOSOL_AP domain-containing protein); A0A482XRU3 (CYTOSOL_AP domain-containing protein) -> Cytosol aminopeptidase family, catalytic domain, and Gamma-glutamyltranspeptidase, large subunit, C-terminal domain
A0A482WQE0 (Uncharacterized protein); A0A482WUK6 (Pyrroline-5-carboxylate reductase); A0A482X685 (CYTOSOL_AP domain-containing protein); A0A482XRP0 (Uncharacterized protein); A0A482XVF2 (Uncharacterized protein) -> Peptidase M17, leucyl aminopeptidase, N-terminal
A0A482WIL1 (Uncharacterized protein); A0A482WIZ3 (Uncharacterized protein); A0A482WM89 (Uncharacterized protein); A0A482WPX4 (Uncharacterized protein); A0A482WQ83 (Reverse transcriptase domain-containing protein); A0A482WUK2 (G_PROTEIN_RECEP_F1_2 domain-containing protein); A0A482WX30 (Uncharacterized protein); A0A482WZ84 (Uncharacterized protein); A0A482X047 (Uncharacterized protein); A0A482X1D2 (USP domain-containing protein); A0A482X8F8 (Ubiquitinyl hydrolase 1); A0A482XCA3 (Uncharacterized protein); A0A482XCH0 (Reverse transcriptase domain-containing protein); A0A482XFC3 (Uncharacterized protein); A0A482XIR0 (Reverse transcriptase domain-containing protein); A0A482XND5 (Ubiquitin carboxyl-terminal hydrolase); A0A482XV86 (Uncharacterized protein) -> Mixed, incl. Ubiquitin carboxyl-terminal hydrolase, and Reverse transcriptase (RNA-dependent DNA polymerase)
